L-lysine degradation via saccharopine pathway in Pisolithus microcarpus 441

Class: Amino-acid degradation. Proteins placed by automatic annotation (unreviewed entries).

Other members. Genes: PISMIDRAFT_317726 (A0A0C9ZJD0)
